Glutathione biosynthesis in Cervus elaphus hippelaphus

Class: Sulfur metabolism. Proteins placed by automatic annotation (unreviewed entries).

Sub-pathway: glutathione from L-cysteine and L-glutamate
Step 1 of 2: glutamate--cysteine ligase (EC 6.3.2.2). Genes: Celaphus_00014195 (A0A212D4A0), Celaphus_00014196 (A0A212D4I2), Celaphus_00014194 (A0A212D5F5)
  L-cysteine + L-glutamate + ATP = gamma-L-glutamyl-L-cysteine + ADP + phosphate + H(+) [RHEA:13285]
Step 2 of 2: glutathione synthase (EC 6.3.2.3). Genes: Celaphus_00007917 (A0A212CBB4)
  gamma-L-glutamyl-L-cysteine + glycine + ATP = glutathione + ADP + phosphate + H(+) [RHEA:13557]

Not placed at a step:
Other members. Genes: Celaphus_00002307 (A0A212CI83)
